Type IV secretion system in Bremerella volcania Pan97

Genome GCF_007748115.1 (Planctomycetota); 1 of 18 orthologous groups present.

- TraF, Type IV secretion/DNA transfer system protease TraF (COG4959): Pan97_RS06130 (WP_144971242.1, 206 aa), Pan97_RS24130 (WP_144977193.1, 418 aa)
Not found in this genome: VirB1 (COG6031), VirB2 (COG3838), VirB3 (COG3702), VirB4 (COG3451), VirB5 (COG6032), VirB6 (COG3704), VirB7 (COG6033), VirB8 (COG3736), VirB9 (COG3504), VirB10 (COG2948), VirB11 (COG0630), VirD2 (COG3843), VirD4 (COG3505), VirJ (COG3946), TrbD (COG5268), TrbF (COG3701), TrbL (COG3846)
